# Cysteine and methionine metabolism - Fructilactobacillus fructivorans
KEGG pathway lfv00270
Organism: Fructilactobacillus fructivorans (Prokaryotes > Bacteria > Bacilli > Fructilactobacillus)
Projected from a reference pathway through KEGG orthologs, so not all of it need apply to this organism.
Class: Metabolism > Amino acid metabolism

Cysteine and methionine are sulfur-containing amino acids. Cysteine is synthesized from serine through different pathways in different organism groups. In bacteria and plants, cysteine is converted from serine (via acetylserine) by transfer of hydrogen sulfide. In animals, methionine-derived homocysteine is used as sulfur source and its condensation product with serine (cystathionine) is converted to cysteine. Cysteine is metabolized to pyruvate in multiple routes. Methionine is an essential amino acid, which animals cannot synthesize. In bacteria and plants, methionine is synthesized from aspartate. S-Adenosylmethionine (SAM), synthesized from methionine and ATP, is a methyl group donor in many important transfer reactions including DNA methylation for regulation of gene expression. SAM may also be used to regenerate methionine in the methionine salvage pathway.

[Reactions]
L-Methionine => S-Adenosyl-L-methionine. Orthophosphate + Diphosphate + S-Adenosyl-L-methionine <=> ATP + L-Methionine + H2O (R00177, EC 2.5.1.6). Catalysed by S-adenosylmethionine synthetase: LF543_02390.
5'-Methylthioadenosine => 5-Methylthio-D-ribose. 5'-Methylthioadenosine + H2O <=> Adenine + 5-Methylthio-D-ribose (R01401, EC 3.2.2.9). Catalysed by adenosylhomocysteine nucleosidase: LF543_04185.
L-Aspartate => 4-Phospho-L-aspartate. ATP + L-Aspartate <=> ADP + 4-Phospho-L-aspartate (R00480, EC 2.7.2.4). Catalysed by aspartate kinase: LF543_01715.
4-Phospho-L-aspartate => L-Aspartate 4-semialdehyde. L-Aspartate 4-semialdehyde + Orthophosphate + NADP+ <=> 4-Phospho-L-aspartate + NADPH + H+ (R02291, EC 1.2.1.11). Catalysed by aspartate-semialdehyde dehydrogenase: LF543_01745.
L-Cystathionine => L-Homocysteine. L-Cystathionine + H2O <=> L-Homocysteine + Ammonia + Pyruvate (R01286, EC 4.4.1.13). Catalysed by cysteine-S-conjugate beta-lyase: LF543_06785.
S-Adenosyl-L-homocysteine => S-Ribosyl-L-homocysteine. S-Adenosyl-L-homocysteine + H2O <=> S-Ribosyl-L-homocysteine + Adenine (R00194, EC 3.2.2.9). Catalysed by adenosylhomocysteine nucleosidase: LF543_04185.
(S)-2-Aminobutanoate => gamma-L-Glutamyl-L-2-aminobutyrate. ATP + L-Glutamate + (S)-2-Aminobutanoate <=> ADP + Orthophosphate + gamma-L-Glutamyl-L-2-aminobutyrate (R10993, EC 6.3.2.2). Catalysed by glutamate---cysteine ligase: LF543_05190.
L-Cysteine <=> Pyruvate. L-Cysteine + H2O <=> Hydrogen sulfide + Pyruvate + Ammonia (R00782, EC 4.4.1.13). Catalysed by cysteine-S-conjugate beta-lyase: LF543_06785.
Mercaptopyruvate => 3-Mercaptolactate. 3-Mercaptolactate + NAD+ <=> Mercaptopyruvate + NADH + H+ (R03104, EC 1.1.1.27). Catalysed by L-lactate dehydrogenase: LF543_05685, LF543_06790.
L-Cystine => Thiocysteine. L-Cystine + H2O <=> Pyruvate + Ammonia + Thiocysteine (R02408, EC 4.4.1.13). Catalysed by cysteine-S-conjugate beta-lyase: LF543_06785.
3-Phosphonooxypyruvate <=> 3-Phospho-D-glycerate. 3-Phospho-D-glycerate + NAD+ <=> 3-Phosphonooxypyruvate + NADH + H+ (R01513, EC 1.1.1.95). Catalysed by D-3-phosphoglycerate dehydrogenase / 2-oxoglutarate reductase: LF543_00665.

[Compounds on the reference map, across all species]
S-Adenosyl-L-methionine; S-Adenosyl-L-homocysteine; Pyruvate; L-Alanine; L-Aspartate; Glutathione; Sulfate; L-Serine; L-Methionine; Sulfite; L-Cysteine; 2-Oxobutanoate; L-Homocysteine; 5'-Methylthioadenosine; 3-Phospho-D-glycerate; L-Homoserine; Hydrogen sulfide; Methanethiol; L-Aspartate 4-semialdehyde; L-Cystine; L-Cysteate; 3-Sulfino-L-alanine; D-Cysteine; Mercaptopyruvate; O-Acetyl-L-serine; O-Phospho-L-serine; O-Acetyl-L-homoserine; O-Succinyl-L-homoserine; S-Adenosylmethioninamine; 4-Methylthio-2-oxobutanoic acid; 1-Aminocyclopropane-1-carboxylate; L-Homocystine; Thiocysteine; Dehydroalanine; L-Cystathionine; (S)-2-Aminobutanoate; L-Methionine S-oxide; 4-Phospho-L-aspartate; 5-Methylthio-D-ribose; N-Formylmethionine; 3-Phosphonooxypyruvate; S-Inosyl-L-homocysteine; S-Ribosyl-L-homocysteine; S-Methyl-5-thio-D-ribose 1-phosphate; S-Methyl-5-thio-D-ribulose 1-phosphate; Nicotianamine; Aminoacyl-L-methionine; S-Glutathionyl-L-cysteine; 3-Sulfinylpyruvate; 3-Sulfopyruvate; 3-Mercaptolactate; S-Sulfo-L-cysteine; Ethylene; 3-(Methylthio)propanoate; Sulfur dioxide; 1-Deoxy-D-xylulose 5-phosphate; HSO3-; (S)-3-Sulfolactate; (2R)-3-Sulfolactate; 1,2-Dihydroxy-5-(methylthio)pent-1-en-3-one; 2,3-Diketo-5-methylthiopentyl-1-phosphate; 2-Hydroxy-3-keto-5-methylthiopentenyl-1-phosphate; N-Acyl-L-homoserine lactone; 5'-S-Methyl-5'-thioinosine; gamma-L-Glutamyl-L-2-aminobutyrate; Ophthalmate; S-Methyl-1-thio-D-xylulose 5-phosphate

[Related pathways]
Glycolysis / Gluconeogenesis; Alanine, aspartate and glutamate metabolism; Glycine, serine and threonine metabolism; Taurine and hypotaurine metabolism; Glutathione metabolism; Pyruvate metabolism; Propanoate metabolism; Pantothenate and CoA biosynthesis; Terpenoid backbone biosynthesis
